Unassigned in Bacteroides xylanisolvens ERR2221139
Subsystem of AGORA2 Bacteroides xylanisolvens ERR2221139, a genome-scale metabolic model of Bacteroides xylanisolvens ERR2221139, version 2.01. It holds 4 reactions and 8 genes.

- proton + Oxaloacetate => Carbon dioxide + Pyruvate in the cytosol. Oxaloacetate Decarboxylase (EC 1.1.1.38, 1.1.1.40, 4.1.1.-, 4.1.1.3), encoded by ERR2221139.contigs.RAST.CDS.729 or (ERR2221139.contigs.RAST.CDS.4717 or ERR2221139.contigs.RAST.CDS.728) or (ERR2221139.contigs.RAST.CDS.727 or ERR2221139.contigs.RAST.CDS.1266).
- ATP + D-glycerate => 3-Phospho-D-glycerate + ADP + proton in the cytosol. ATP:(R)-Glycerate 3-Phosphotransferase Ec:2.7.1.31, encoded by ERR2221139.contigs.RAST.CDS.3440 or ERR2221139.contigs.RAST.CDS.4696.
- Isocitrate + Nicotinamide adenine dinucleotide phosphate <=> oxalatosuccinate(3-) + proton + Nicotinamide adenine dinucleotide phosphate - reduced in the cytosol. Isocitrate:NADP+ Oxidoreductase (Decarboxylating) Ec:1.1.1.42, encoded by ERR2221139.contigs.RAST.CDS.4008.
- oxalatosuccinate(3-) + proton => 2-Oxoglutarate + Carbon dioxide in the cytosol. Oxalosuccinate:NADP+ Oxidoreductase (Decarboxylating) Ec:1.1.1.42, encoded by ERR2221139.contigs.RAST.CDS.4008.

Genes: ERR2221139.contigs.RAST.CDS.729, ERR2221139.contigs.RAST.CDS.4717, ERR2221139.contigs.RAST.CDS.728, ERR2221139.contigs.RAST.CDS.727, ERR2221139.contigs.RAST.CDS.1266, ERR2221139.contigs.RAST.CDS.4008, ERR2221139.contigs.RAST.CDS.3440, ERR2221139.contigs.RAST.CDS.4696